# Sphingolipid metabolism - Nocardia huaxiensis
KEGG pathway nhu00600
Organism: Nocardia huaxiensis (Prokaryotes > Bacteria > Actinomycetota > Nocardia)
Genes are placed on KEGG's reference pathway by orthology. The organism may not use every step.
Class: Metabolism > Lipid metabolism

## Reactions
  N-Acylsphingosine => Sphingosine. N-Acylsphingosine + H2O <=> Fatty acid + Sphingosine (R01494, EC 3.5.1.23). Catalysed by neutral ceramidase: H0264_04835.
  Dihydroceramide => Sphinganine. Dihydroceramide + H2O <=> Fatty acid + Sphinganine (R06518, EC 3.5.1.23). Catalysed by neutral ceramidase: H0264_04835.
  Phytoceramide => Phytosphingosine. Phytoceramide + H2O <=> Fatty acid + Phytosphingosine (R06528, EC 3.5.1.23). Catalysed by neutral ceramidase: H0264_04835.
  Gangliotriaosylceramide-II3 sulfate => Lactosylceramide sulfate. Gangliotriaosylceramide-II3 sulfate + H2O <=> Lactosylceramide sulfate + N-Acetyl-D-galactosamine (R12963, EC 3.2.1.52). Catalysed by hexosaminidase: H0264_07895.
  Globoside => alpha-D-Galactosyl-(1->4)-beta-D-galactosyl-(1->4)-beta-D-glucosyl-(1<->1)-ceramide. alpha-D-Galactosyl-(1->4)-beta-D-galactosyl-(1->4)-beta-D-glucosyl-(1<->1)-ceramide + N-Acetyl-D-galactosamine <=> Globoside + H2O (R04184, EC 3.2.1.52). Catalysed by hexosaminidase: H0264_07895.
  N-Acetyl-D-galactosaminyl-(N-acetylneuraminyl)-D-galactosyl-D-glucosylceramide => GM3. N-Acetyl-D-galactosaminyl-(N-acetylneuraminyl)-D-galactosyl-D-glucosylceramide + H2O <=> GM3 + N-Acetyl-D-galactosamine (R04586, EC 3.2.1.52). Catalysed by hexosaminidase: H0264_07895.
  GA2 => Lactosylceramide. GA2 + H2O <=> Lactosylceramide + N-Acetyl-D-galactosamine (R03492, EC 3.2.1.52). Catalysed by hexosaminidase: H0264_07895.
